Organism: Senegalimassilia faecalis. Proteins placed by automatic annotation (unreviewed entries).

Sub-pathway: L-tryptophan from chorismate
Step 2 of 5: anthranilate phosphoribosyltransferase (EC 2.4.2.18). Genes: trpD (ET524_08290, A0A4Q2JZR9)
  N-(5-phospho-beta-D-ribosyl)anthranilate + diphosphate = 5-phospho-alpha-D-ribose 1-diphosphate + anthranilate [RHEA:11768]
Step 3 of 5: phosphoribosylanthranilate isomerase (EC 5.3.1.24). Genes: trpF (ET524_08300, A0A4Q2K208)
  N-(5-phospho-beta-D-ribosyl)anthranilate = 1-(2-carboxyphenylamino)-1-deoxy-D-ribulose 5-phosphate [RHEA:21540]
Step 4 of 5: indole-3-glycerol-phosphate synthase (EC 4.1.1.48). Genes: trpC (ET524_08295, A0A4V1QU24)
  1-(2-carboxyphenylamino)-1-deoxy-D-ribulose 5-phosphate + H(+) = (1S,2R)-1-C-(indol-3-yl)glycerol 3-phosphate + CO2 + H2O [RHEA:23476]

Pathway: L-tryptophan biosynthesis (amino-acid biosynthesis) in Senegalimassilia faecalis.
